Organism: Capsella grandiflora
Source: PlantRegMap
Method: promoter scan with the factor's binding motif, no further support

Genes with the motif in their promoter (237):
Cagra.0154s0039, Cagra.1642s0050, Cagra.0495s0023, Cagra.0216s0029, Cagra.3489s0001, Cagra.3434s0007, Cagra.19899s0002, Cagra.1508s0154, Cagra.2826s0005, Cagra.0551s0017, Cagra.16384s0001, Cagra.0133s0090, Cagra.4686s0005, Cagra.1225s0036, Cagra.1195s0017, Cagra.13238s0001, Cagra.1398s0034, Cagra.4542s0001, Cagra.1953s0002, Cagra.2460s0016, Cagra.0686s0083, Cagra.2252s0005, Cagra.1618s0005, Cagra.4396s0040, Cagra.3373s0044,
Cagra.5249s0003, Cagra.0083s0011, Cagra.12501s0002, Cagra.0612s0040, Cagra.6777s0018, Cagra.0891s0075, Cagra.25155s0003, Cagra.4849s0012, Cagra.1365s0063, Cagra.0753s0030, Cagra.7245s0001, Cagra.1725s0005, Cagra.0891s0083, Cagra.4395s0215, Cagra.1838s0036, Cagra.1696s0027, Cagra.2564s0024, Cagra.0050s0112, Cagra.0277s0009, Cagra.0483s0002, Cagra.1508s0006, Cagra.2641s0016, Cagra.3782s0023, Cagra.1361s0053, Cagra.1642s0042,
Cagra.3434s0002, Cagra.2471s0014, Cagra.1232s0017, Cagra.9757s0004, Cagra.1398s0014, Cagra.0380s0051, Cagra.0483s0003, Cagra.2248s0015, Cagra.3356s0041, Cagra.9781s0006, Cagra.0578s0021, Cagra.0255s0005, Cagra.4243s0013, Cagra.0805s0020, Cagra.1443s0014, Cagra.1671s0371, Cagra.12206s0004, Cagra.2692s0007, Cagra.1671s0302, Cagra.0578s0022, Cagra.0007s0067, Cagra.11000s0001, Cagra.5249s0004, Cagra.21284s0001, Cagra.1398s0013,
Cagra.4923s0006, Cagra.21079s0006, Cagra.4003s0001, Cagra.1043s0022, Cagra.0568s0200, Cagra.6372s0008, Cagra.0218s0002, Cagra.2961s0005, Cagra.4006s0015, Cagra.1154s0001, Cagra.1772s0022, Cagra.0147s0034, Cagra.1968s0011, Cagra.2961s0006, Cagra.0917s0061, Cagra.1618s0008, Cagra.2961s0021, Cagra.3527s0024, Cagra.1671s0083, Cagra.17947s0001, Cagra.2925s0012, Cagra.6845s0009, Cagra.1080s0008, Cagra.8472s0003, Cagra.13191s0001,
Cagra.12501s0003, Cagra.2207s0002, Cagra.1850s0035, Cagra.1725s0112, Cagra.10022s0001, Cagra.1838s0046, Cagra.2552s0023, Cagra.0909s0016, Cagra.4031s0038, Cagra.4694s0009, Cagra.0433s0001, Cagra.0684s0044, Cagra.1226s0045, Cagra.1383s0051, Cagra.1618s0004, Cagra.22683s0001, Cagra.10869s0002, Cagra.1822s0085, Cagra.1642s0079, Cagra.2662s0013, Cagra.0917s0053, Cagra.0578s0038, Cagra.0666s0039, Cagra.0050s0009, Cagra.20893s0008,
Cagra.1317s0017, Cagra.7247s0003, Cagra.14711s0002, Cagra.18092s0001, Cagra.16014s0001, Cagra.2636s0003, Cagra.1696s0012, Cagra.0448s0020, Cagra.0897s0093, Cagra.0086s0015, Cagra.0578s0077, Cagra.4923s0007, Cagra.1981s0013, Cagra.12778s0001, Cagra.0664s0054, Cagra.0114s0046, Cagra.2108s0006, Cagra.3356s0032, Cagra.0605s0009, Cagra.5018s0001, Cagra.2767s0003, Cagra.2179s0003, Cagra.9536s0025, Cagra.0537s0013, Cagra.15507s0001,
Cagra.1111s0004, Cagra.1361s0054, Cagra.0114s0063, Cagra.0248s0038, Cagra.0664s0036, Cagra.0277s0008, Cagra.0628s0005, Cagra.1125s0005, Cagra.0612s0041, Cagra.16741s0002, Cagra.2252s0016, Cagra.0664s0004, Cagra.23916s0005, Cagra.8404s0002, Cagra.3834s0003, Cagra.1504s0020, Cagra.0114s0067, Cagra.1226s0046, Cagra.2108s0007, Cagra.1582s0002, Cagra.0147s0015, Cagra.2098s0065, Cagra.15158s0004, Cagra.30350s0001, Cagra.1383s0081,
Cagra.10834s0001, Cagra.3957s0013, Cagra.2864s0009, Cagra.3834s0004, Cagra.0917s0036, Cagra.1569s0009, Cagra.2951s0001, Cagra.2961s0015, Cagra.1365s0053, Cagra.0084s0069, Cagra.0248s0039, Cagra.1189s0007, Cagra.0690s0033, Cagra.0578s0027, Cagra.18353s0002, Cagra.0926s0078, Cagra.4328s0001, Cagra.20893s0007, Cagra.0007s0084, Cagra.2240s0033, Cagra.4082s0022, Cagra.5070s0009, Cagra.4396s0041, Cagra.0007s0012, Cagra.4909s0017,
Cagra.0202s0050, Cagra.14900s0006, Cagra.1671s0082, Cagra.10221s0010, Cagra.4395s0133, Cagra.1914s0013, Cagra.0562s0035, Cagra.1718s0016, Cagra.3373s0043, Cagra.20532s0001, Cagra.1508s0147, Cagra.5641s0033, Cagra.6357s0007, Cagra.2641s0015, Cagra.2954s0003, Cagra.1671s0370, Cagra.15959s0001, Cagra.1262s0006, Cagra.2248s0026, Cagra.10862s0003, Cagra.1671s0055, Cagra.1671s0389, Cagra.3217s0005, Cagra.25274s0001, Cagra.0897s0094,
Cagra.0133s0091, Cagra.0448s0021, Cagra.0609s0001, Cagra.0684s0024, Cagra.2519s0015, Cagra.4739s0004, Cagra.5172s0001, Cagra.0612s0026, Cagra.5742s0011, Cagra.9536s0024, Cagra.2552s0030, Cagra.3264s0002

Regulon: Cagra.0026s0060 targets
